Pathway: Lysine degradation - Secondary endosymbiont of Ctenarytaina eucalypti
KEGG pathway sect00310
Organism: Secondary endosymbiont of Ctenarytaina eucalypti (Prokaryotes > Bacteria > Enterobacteria > unclassified aphid symbionts)
Derived from the reference map by orthology, which does not show that the pathway is active here.
Class: Metabolism > Amino acid metabolism

Reactions
- [Dihydrolipoyllysine-residue succinyltransferase] S-glutaryldihydrolipoyllysine => Glutaryl-CoA. Glutaryl-CoA + Enzyme N6-(dihydrolipoyl)lysine <=> CoA + [Dihydrolipoyllysine-residue succinyltransferase] S-glutaryldihydrolipoyllysine (R02571, EC 2.3.1.61). Catalysed by 2-oxoglutarate dehydrogenase E2 component (dihydrolipoamide succinyltransferase): A359_00680.
- Enzyme N6-(dihydrolipoyl)lysine => Enzyme N6-(lipoyl)lysine. Enzyme N6-(dihydrolipoyl)lysine + NAD+ <=> Enzyme N6-(lipoyl)lysine + NADH + H+ (R07618, EC 1.8.1.4). Catalysed by dihydrolipoyl dehydrogenase: A359_05660.
